Dimethylallyl diphosphate biosynthesis in Halopiger xanaduensis SH-6

Class: Isoprenoid biosynthesis. Proteins placed by automatic annotation (unreviewed entries).

Other members. Genes: Halxa_3641 (F8DB04)
